1,4-dihydroxy-2-naphthoate biosynthesis in Pseudarcicella hirudinis

Class: Quinol/quinone metabolism. Proteins placed by automatic annotation (unreviewed entries).

Sub-pathway: 1,4-dihydroxy-2-naphthoate from chorismate
Step 2 of 7: 2-succinyl-5-enolpyruvyl-6-hydroxy-3-cyclohexene-1-carboxylic-acid synthase (EC 2.2.1.9). Genes: menD (SAMN04515674_101367, A0A1I5MM88)
  isochorismate + 2-oxoglutarate + H(+) = 5-enolpyruvoyl-6-hydroxy-2-succinyl-cyclohex-3-ene-1-carboxylate + CO2 [RHEA:25593]
Step 6 of 7: 1,4-dihydroxy-2-naphthoyl-CoA synthase (EC 4.1.3.36). Genes: menB (SAMN04515674_10862, A0A1I5UVX5)
  2-succinylbenzoyl-CoA + H(+) = 1,4-dihydroxy-2-naphthoyl-CoA + H2O [RHEA:26562]
